Hypericibacter-adhaerens (paromita98/RECONSTRUCTION-OF-GENOME-SCALE-METABOLIC-MODEL): L-cysteine biosynthesis VII (from S-sulfo-L-cysteine)
Organism: Hypericibacter adhaerens
4 reactions and 1 gene.

1. acetyl-CoA:L-serine O-acetyltransferase, EC 2.3.1.30
   Acetyl-CoA + L-Serine → CoA + O-Acetyl-L-serine  (cytosol)
   Genes: NZ_CP042582_1_1641695_1642366

2. Glutathione:protein-disulfide oxidoreductase, EC 1.8.4.2
   2 GSH + Insulin ⇌ Oxidized glutathione + Insulin dithiol  (cytosol)

3. Glutathione:protein-disulfide oxidoreductase, EC 1.8.4.2
   Oxidized glutathione + Protein dithiol ⇌ 2 GSH + Protein disulfide  (cytosol)

4. glutaredoxin reductase, EC 1.8.4.2
   2 GSH + glutaredoxin (oxidized) ⇌ Oxidized glutathione + glutaredoxin (reduced)  (cytosol)